Organism: Leptosomus discolor. Proteins placed by automatic annotation (unreviewed entries).

Other members. Genes: N330_12992 (A0A091PLB5), N330_05032 (A0A091PNY4), N330_13348 (A0A091PXJ9), N330_07323 (A0A091PZ26), N330_10994 (A0A091Q2T8), N330_11366 (A0A091Q4U9), N330_10548 (A0A091Q5A7), N330_07629 (A0A091R046)

Pathway: glycosylphosphatidylinositol-anchor biosynthesis (glycolipid biosynthesis) in Leptosomus discolor.
